DNA damage response > nonhomologous end-joining (NHEJ) repair > Ku70-Ku80 helicase complex
Utricularia gibba, MapMan bin assignment (PLAZA 5.0)

Identifier: 14.4.1
Parent bin: DNA damage response > nonhomologous end-joining (NHEJ) repair
Child terms with annotated genes: DNA damage response > nonhomologous end-joining (NHEJ) repair > Ku70-Ku80 helicase complex > component KU70 (2); DNA damage response > nonhomologous end-joining (NHEJ) repair > Ku70-Ku80 helicase complex > component KU80 (1)

DNA damage response > nonhomologous end-joining (NHEJ) repair > Ku70-Ku80 helicase complex > component KU70 (2):
unitig_578.g15953, unitig_578.g15954

DNA damage response > nonhomologous end-joining (NHEJ) repair > Ku70-Ku80 helicase complex > component KU80 (1):
unitig_749.g13780
